Pathway: Pinene, camphor and geraniol degradation - Ferriphaselus amnicola
KEGG pathway fam00907
Organism: Ferriphaselus amnicola (Prokaryotes > Bacteria > Betaproteobacteria > Ferriphaselus)
The steps and any description are KEGG's general ones. This genome's genes are matched to them by orthology.
Only part of this genome's gene assignments is listed here.
Class: Metabolism > Metabolism of terpenoids and polyketides

[Reactions]
- 7-Methyl-3-oxo-6-octenoyl-CoA => 5-Methylhex-4-enoyl-CoA. 7-Methyl-3-oxo-6-octenoyl-CoA + CoA <=> 5-Methylhex-4-enoyl-CoA + Acetyl-CoA (R08091, EC 2.3.1.16). Catalysed by acetyl-CoA acyltransferase: OYT1_ch0525.
- 5-Methyl-3-oxo-4-hexenoyl-CoA => 3-Methylcrotonyl-CoA. 5-Methyl-3-oxo-4-hexenoyl-CoA + CoA <=> 3-Methylcrotonyl-CoA + Acetyl-CoA (R08095, EC 2.3.1.16). Catalysed by acetyl-CoA acyltransferase: OYT1_ch0525.
